ecModel (Yeast-Species-GEMs, ec_Lachancea_fermentati_GEM): Oxidative phosphorylation
Organism: Lachancea fermentati
14 reactions and 24 genes.

1. ATPase, cytosolic (r_0227), EC 3.6.1.5, 3.6.3.6
   ATP [cytoplasm] + H2O [cytoplasm] => ADP [cytoplasm] + H+ [extracellular] + phosphate [cytoplasm]
   Genes: YND1

2. inorganic diphosphatase (r_0568), EC 3.6.1.1
   diphosphate + H2O => H+ + 2 phosphate  (cytoplasm)
   Genes: IPP1

3. inorganic diphosphatase (r_0569), EC 3.6.1.1
   diphosphate + H2O => H+ + 2 phosphate  (mitochondrion)
   Genes: PPA2

4. V-ATPase, Golgi (r_1085), EC 3.1.-.-, 3.6.3.14
   ATP [cytoplasm] + H+ [cytoplasm] + H2O [cytoplasm] => ADP [cytoplasm] + 2 H+ [Golgi] + phosphate [cytoplasm]
   Genes: VMA2 and VMA1 and VMA3 and VMA8 and VMA7 and VMA16 and VMA10 and VMA5 and VMA6 and STV1 and VMA4 and VMA11 and VMA13

5. V-ATPase, vacuole (r_1086), EC 3.1.-.-, 3.6.3.14
   ATP [cytoplasm] + H+ [cytoplasm] + H2O [cytoplasm] => ADP [cytoplasm] + 2 H+ [vacuole] + phosphate [cytoplasm]
   Genes: VMA2 and VMA1 and VMA3 and VMA8 and VMA7 and VMA16 and VMA10 and VMA5 and VMA6 and VPH1 and VMA4 and VMA11 and VMA13

6. Heme O synthase (No1) (r_0531No1)
   farnesyl diphosphate [mitochondrion] + ferroheme b [mitochondrion] + H2O [mitochondrion] + 8.4175e-05 prot_A0A1G4MHF5 [cytoplasm] => diphosphate [mitochondrion] + heme o [mitochondrion]
   Genes: COX10

7. succinate dehydrogenase (ubiquinone-6) (arm) (arm_r_1021)
   succinate + ubiquinone-6 => pmet_r_1021  (mitochondrion)
   Genes: (SDH4 and YJL045W and SDH3 and SDH2) or (SDH4 and SDH3 and SDH1 and SDH2) or (SHH4 and YJL045W and SDH3 and SDH2)

8. succinate dehydrogenase (ubiquinone-6) (No1) (r_1021No1)
   pmet_r_1021 [mitochondrion] + 1.6633e-06 prot_A0A1G4MA09 [cytoplasm] + 1.6633e-06 prot_A0A1G4MBC6 [cytoplasm] + 1.6633e-06 prot_A0A1G4MJS7 [cytoplasm] => fumarate [mitochondrion] + ubiquinol-6 [mitochondrion]
   Genes: SDH4 and SDH3 and SDH2

9. succinate dehydrogenase (ubiquinone-6) (reversible) (arm) (arm_r_1021_REV)
   fumarate + ubiquinol-6 => pmet_r_1021_REV  (mitochondrion)
   Genes: (SDH4 and YJL045W and SDH3 and SDH2) or (SDH4 and SDH3 and SDH1 and SDH2) or (SHH4 and YJL045W and SDH3 and SDH2)

10. succinate dehydrogenase (ubiquinone-6) (reversible) (No1) (r_1021_REVNo1)
   3.4897e-06 prot_A0A1G4MA09 [cytoplasm] + 3.4897e-06 prot_A0A1G4MBC6 [cytoplasm] + 3.4897e-06 prot_A0A1G4MJS7 [cytoplasm] + pmet_r_1021_REV [mitochondrion] => succinate [mitochondrion] + ubiquinone-6 [mitochondrion]
   Genes: SDH4 and SDH3 and SDH2

11. succinate dehydrogenase (ubiquinone-6) (reversible) (No2) (r_1021_REVNo2)
   3.4897e-06 prot_A0A1G4MA09 [cytoplasm] + 3.4897e-06 prot_A0A1G4MBC6 [cytoplasm] + 3.4897e-06 prot_A0A1G4MJS7 [cytoplasm] + 3.4897e-06 prot_A0A1G4M6X1 [cytoplasm] + pmet_r_1021_REV [mitochondrion] => succinate [mitochondrion] + ubiquinone-6 [mitochondrion]
   Genes: SDH4 and SDH3 and SDH1 and SDH2

12. succinate dehydrogenase (ubiquinone-6) (reversible) (No3) (r_1021_REVNo3)
   3.4897e-06 prot_A0A1G4MA09 [cytoplasm] + 3.4897e-06 prot_A0A1G4MBC6 [cytoplasm] + pmet_r_1021_REV [mitochondrion] => succinate [mitochondrion] + ubiquinone-6 [mitochondrion]
   Genes: SDH3 and SDH2

13. succinate dehydrogenase (ubiquinone-6) (No2) (r_1021No2)
   pmet_r_1021 [mitochondrion] + 1.6633e-06 prot_A0A1G4MA09 [cytoplasm] + 1.6633e-06 prot_A0A1G4MBC6 [cytoplasm] + 1.6633e-06 prot_A0A1G4MJS7 [cytoplasm] + 1.6633e-06 prot_A0A1G4M6X1 [cytoplasm] => fumarate [mitochondrion] + ubiquinol-6 [mitochondrion]
   Genes: SDH4 and SDH3 and SDH1 and SDH2

14. succinate dehydrogenase (ubiquinone-6) (No3) (r_1021No3)
   pmet_r_1021 [mitochondrion] + 1.6633e-06 prot_A0A1G4MA09 [cytoplasm] + 1.6633e-06 prot_A0A1G4MBC6 [cytoplasm] => fumarate [mitochondrion] + ubiquinol-6 [mitochondrion]
   Genes: SDH3 and SDH2

Genes: YND1, IPP1, PPA2, VMA2, VMA1, VMA3, VMA8, VMA7, VMA16, VMA10, VMA5, VMA6, STV1, VMA4, VMA11, VMA13, VPH1, COX10, SDH4, YJL045W, SDH3, SDH2, SDH1, SHH4